Sucrose metabolism in Halalkalibacter nanhaiisediminis

Class: Glycan biosynthesis. Proteins placed by automatic annotation (unreviewed entries).

Other members. Genes: IQ10_00137 (A0A562QUB1)
